Arginine and proline metabolism in Kocuria kristinae NBRC 15354
Subsystem of EMBL GEMs Kocuria kristinae NBRC 15354, a genome-scale metabolic model of Kocuria kristinae NBRC 15354. It holds 30 reactions and 26 genes.
The model file names no subsystems; reactions are grouped by the subsystem or pathway that their identifiers have in BiGG, VMH, KEGG or MetaCyc, so a group may be only a fragment of its pathway.

- N2-Acetyl-L-ornithine + H2O → Acetate + Ornithine in the cytosol. Acetylornithine deacetylase (EC 3.5.1.16), encoded by I6G21_RS03535 [WP_081046376_1].
- Carbamoyl phosphate + Ornithine ⇌ L-Citrulline + H+ + Phosphate in the cytosol. Ornithine carbamoyltransferase (EC 2.1.3.3), encoded by WP_061225901.1.
- L-Aspartate + ATP + L-Citrulline → AMP + N(omega)-(L-Arginino)succinate + H+ + Diphosphate in the cytosol. Argininosuccinate synthase (EC 6.3.4.5), encoded by I6G21_RS07520 [WP_061225899_1].
- N(omega)-(L-Arginino)succinate ⇌ L-Arginine + Fumarate in the cytosol. Argininosuccinate lyase (EC 4.3.2.1), encoded by argH [WP_058743496_1].
- L-Arginine + H+ → Agmatine + CO2 in the cytosol. Arginine decarboxylase (EC 4.1.1.19), no gene assigned.
- Agmatine + H2O → Putrescine + Urea in the cytosol. Agmatinase (EC 3.5.3.11), encoded by WP_061225159.1.
- 2-Oxoglutarate + Putrescine → 4-Aminobutanal + L-Glutamate in the cytosol. Putrescine Transaminase (EC 2.6.1.82), no gene assigned.
- 4-Aminobutanal + H2O + NAD+ → 4-Aminobutanoate + 2 H+ + NADH in the cytosol. Aminobutyraldehyde dehydrogenase (EC 1.2.1.3), encoded by I6G21_RS08690 [WP_061225446_1].
- 4-Aminobutanoate + 2-Oxoglutarate → L-Glutamate + Succinic semialdehyde in the cytosol. 4-aminobutyrate transaminase (EC 2.6.1.19), encoded by gabT [WP_061225839_1] or WP_099049749.1.
- Acetyl-CoA + L-Glutamate → N-Acetyl-L-glutamate + CoA + H+ in the cytosol. N-acetylglutamate synthase (EC 2.3.1.1), encoded by WP_058731100.1 or WP_061225908.1.
- N-Acetyl-L-glutamate + ATP → N-Acetyl-L-glutamyl 5-phosphate + ADP in the cytosol. Acetylglutamate kinase (EC 2.7.2.8), encoded by WP_081101699.1.
- N-Acetyl-L-glutamate 5-semialdehyde + NADP+ + Phosphate ⇌ N-Acetyl-L-glutamyl 5-phosphate + H+ + NADPH in the cytosol. N-acetyl-g-glutamyl-phosphate reductase (EC 1.2.1.38), encoded by argC [WP_061225903_1].
- N2-Acetyl-L-ornithine + 2-Oxoglutarate ⇌ N-Acetyl-L-glutamate 5-semialdehyde + L-Glutamate in the cytosol. Acetylornithine transaminase (EC 2.6.1.11), encoded by WP_061225902.1 or WP_099049749.1.
- N-Acetyl-L-glutamate 5-semialdehyde + H2O → Acetate + L-Glutamate 5-semialdehyde in the cytosol. N-acetylornithine deacetylase, encoded by I6G21_RS03535 [WP_081046376_1].
- L-Glutamate 5-semialdehyde → 1-Pyrroline-5-carboxylate + H+ + H2O in the cytosol. L-glutamate 5-semialdehyde dehydratase (spontaneous), spontaneous (no gene).
- 1-Pyrroline-5-carboxylate + 2 H2O + NAD+ → L-Glutamate + H+ + NADH in the cytosol. 1-pyrroline-5-carboxylate dehydrogenase (EC 1.5.1.12), encoded by WP_058731078.1.
- ATP + L-Glutamate → ADP + L-Glutamate 5-phosphate in the cytosol. Glutamate 5-kinase (EC 2.7.2.11), encoded by proB [WP_058730708_1].
- L-Glutamate 5-phosphate + H+ + NADPH → L-Glutamate 5-semialdehyde + NADP+ + Phosphate in the cytosol. Glutamate-5-semialdehyde dehydrogenase (EC 1.2.1.41), encoded by I6G21_RS09755 [WP_058730707_1].
- L-Glutamate 5-phosphate + H+ + NADH → L-Glutamate 5-semialdehyde + NAD+ + Phosphate in the cytosol. Glutamate 5 semialdehyde dehydrogenase (EC 1.2.1.41), encoded by I6G21_RS09755 [WP_058730707_1].
- 1-Pyrroline-5-carboxylate + 2 H+ + NADPH → NADP+ + L-Proline in the cytosol. Pyrroline-5-carboxylate reductase (EC 1.5.1.2), encoded by proC [WP_058731624_1].
- FAD + L-Proline → 1-Pyrroline-5-carboxylate + FADH2 + H+ in the cytosol. Proline dehydrogenase (EC 1.5.99.8), encoded by WP_058731078.1.
- H2O + NAD+ + Succinic semialdehyde → 2 H+ + NADH + Succinate in the cytosol. Succinate-semialdehyde dehydrogenase (NAD) (EC 1.2.1.24), encoded by I6G21_RS08690 [WP_061225446_1] or WP_061225757.1.
- H2O + NADP+ + Succinic semialdehyde → 2 H+ + NADPH + Succinate in the cytosol. Succinate-semialdehyde dehydrogenase (NADP) (EC 1.2.1.79), encoded by I6G21_RS05710 [WP_058730369_1] or WP_058743442.1 or I6G21_RS08690 [WP_061225446_1] or WP_061225757.1.
- L-Arginine + Pyruvate ⇌ L-Alanine + 2-Oxoarginine in the cytosol. L Arginine pyruvate transaminase (EC 2.6.1.84), encoded by WP_061225241.1.
- H+ + 2-Oxoarginine → CO2 + 4-Guanidinobutanal in the cytosol. Oxoarginine decarboxylase (EC 4.1.1.75), encoded by WP_099049747.1.
- H2O + NAD+ + 4-Guanidinobutanal → 2 H+ + NADH + 4 Guanidinobutanoate in the cytosol. 4 Guanidinobutanoate (EC 1.2.1.54), no gene assigned.
- H2O + 4 Guanidinobutanoate → 4-Aminobutanoate + Urea in the cytosol. 4-Guanidinobutanoate amidinohydrolase (EC 3.5.3.7), encoded by speB [WP_081046027_1].
- Ornithine → Ammonium + L-Proline in the cytosol. Ornithine cyclodeaminase (EC 4.3.1.12), encoded by WP_058730764.1.
- 2-Oxoglutarate + Ornithine → L-Glutamate + L-Glutamate 5-semialdehyde in the cytosol. Ornithine transaminase (EC 2.6.1.13), encoded by WP_099049749.1.
- 2 ATP + L-Glutamine + H2O + Bicarbonate → 2 ADP + Carbamoyl phosphate + L-Glutamate + 2 H+ + Phosphate in the cytosol. Carbamoyl-phosphate synthase (glutamine-hydrolysing) (EC 6.3.5.5), encoded by WP_061225528.1 or WP_061225529.1.